A KEGG organism pathway
Organism: Bradyrhizobium septentrionale (Prokaryotes > Bacteria > Alphaproteobacteria > Bradyrhizobium)
Projected from a reference pathway through KEGG orthologs, so not all of it need apply to this organism.

Reaction sequence 1 (genes listed for only part of it)
1. D-Erythrose 4-phosphate <=> 4-Phospho-D-erythronate. Reaction R01825. No gene is listed for this step.
2. 4-Phospho-D-erythronate <=> 2-Oxo-3-hydroxy-4-phosphobutanoate. Reaction R04210. No gene is listed for this step.
3. 2-Oxo-3-hydroxy-4-phosphobutanoate <=> O-Phospho-4-hydroxy-L-threonine. O-Phospho-4-hydroxy-L-threonine + 2-Oxoglutarate <=> 2-Oxo-3-hydroxy-4-phosphobutanoate + L-Glutamate (R05085, EC 2.6.1.52). Catalysed by phosphoserine aminotransferase: HAP48_0008765.
4. O-Phospho-4-hydroxy-L-threonine => 2-Amino-3-oxo-4-phosphonooxybutyrate. O-Phospho-4-hydroxy-L-threonine + NAD+ <=> 2-Amino-3-oxo-4-phosphonooxybutyrate + NADH + H+ (R05681, EC 1.1.1.262). Catalysed by 4-hydroxythreonine-4-phosphate dehydrogenase: HAP48_0026180, pdxA (HAP48_0036045).
5. 2-Amino-3-oxo-4-phosphonooxybutyrate => 3-Amino-2-oxopropyl phosphate. 2-Amino-3-oxo-4-phosphonooxybutyrate <=> 3-Amino-2-oxopropyl phosphate + CO2 (R07406, EC 1.1.1.262). Catalysed by 4-hydroxythreonine-4-phosphate dehydrogenase: HAP48_0026180, pdxA.
6. 3-Amino-2-oxopropyl phosphate => Pyridoxine phosphate. 3-Amino-2-oxopropyl phosphate + 1-Deoxy-D-xylulose 5-phosphate <=> Pyridoxine phosphate + Orthophosphate + 2 H2O (R05838, EC 2.6.99.2). Catalysed by pyridoxine 5-phosphate synthase: HAP48_0041580.
7. Pyridoxine phosphate => Pyridoxal phosphate. Pyridoxine phosphate + Oxygen <=> Hydrogen peroxide + Pyridoxal phosphate (R00278, EC 1.4.3.5). Catalysed by pyridoxamine 5'-phosphate oxidase: pdxH (HAP48_0028890).

Further reactions
  O-Phospho-4-hydroxy-L-threonine => 4-Hydroxy-L-threonine. O-Phospho-4-hydroxy-L-threonine + H2O <=> 4-Hydroxy-L-threonine + Orthophosphate (R05086, EC 4.2.3.1). Catalysed by threonine synthase: thrC (HAP48_0011690), HAP48_0013915, HAP48_0040040.
  Pyridoxal => Pyridoxal phosphate. ATP + Pyridoxal <=> ADP + Pyridoxal phosphate (R00174, EC 2.7.1.35). Catalysed by pyridoxine kinase: pdxY (HAP48_0036555).
  Pyridoxine <=> Pyridoxal. Pyridoxine + Oxygen <=> Pyridoxal + Hydrogen peroxide (R01711, EC 1.4.3.5). Catalysed by pyridoxamine 5'-phosphate oxidase: pdxH.
  Pyridoxine => Pyridoxine phosphate. ATP + Pyridoxine <=> ADP + Pyridoxine phosphate (R01909, EC 2.7.1.35). Catalysed by pyridoxine kinase: pdxY.
  Pyridoxamine phosphate => Pyridoxal phosphate. Pyridoxamine phosphate + H2O + Oxygen <=> Pyridoxal phosphate + Ammonia + Hydrogen peroxide (R00277, EC 1.4.3.5). Catalysed by pyridoxamine 5'-phosphate oxidase: pdxH.
  Pyridoxamine <=> Pyridoxal. Pyridoxamine + H2O + Oxygen <=> Pyridoxal + Ammonia + Hydrogen peroxide (R01710, EC 1.4.3.5). Catalysed by pyridoxamine 5'-phosphate oxidase: pdxH.
  Pyridoxamine => Pyridoxamine phosphate. ATP + Pyridoxamine <=> ADP + Pyridoxamine phosphate (R02493, EC 2.7.1.35). Catalysed by pyridoxine kinase: pdxY.

The pathway described above: Vitamin B6 metabolism - Bradyrhizobium septentrionale
KEGG pathway bsep00750
Class: Metabolism > Metabolism of cofactors and vitamins
